Pathway: Naphthalene degradation - Haloimpatiens lingqiaonensis
KEGG pathway hlq00626
Organism: Haloimpatiens lingqiaonensis (Prokaryotes > Bacteria > Clostridia > Haloimpatiens)
Projected from a reference pathway through KEGG orthologs, so not all of it need apply to this organism.
Only part of this genome's gene assignments is listed here.
Class: Metabolism > Xenobiotics biodegradation and metabolism

Reactions
  1-Hydroxymethylnaphthalene => 1-Naphthaldehyde. 1-Hydroxymethylnaphthalene + NAD+ <=> 1-Naphthaldehyde + NADH + H+ (R06917, EC 1.1.1.1). Catalysed by acetaldehyde dehydrogenase / alcohol dehydrogenase: adhE (ACHF1L_01615), adhE (ACHF1L_09360).
  (2-Naphthyl)methanol => 2-Naphthaldehyde. (2-Naphthyl)methanol + NAD+ <=> 2-Naphthaldehyde + NADH + H+ (R06927, EC 1.1.1.1). Catalysed by acetaldehyde dehydrogenase / alcohol dehydrogenase: adhE.
